# Base excision repair - Thermodesulfobium acidiphilum
KEGG pathway taci03410
Organism: Thermodesulfobium acidiphilum (Prokaryotes > Bacteria > Thermodesulfobiota > Thermodesulfobium)
The steps and any description are KEGG's general ones. This genome's genes are matched to them by orthology.
Only part of this genome's gene assignments is listed here.
Class: Genetic Information Processing > Replication and repair

Base excision repair (BER) is the predominant DNA damage repair pathway for the processing of small base lesions, derived from oxidation and alkylation damages. BER is normally defined as DNA repair initiated by lesion-specific DNA glycosylases and completed by either of the two sub-pathways: short-patch BER where only one nucleotide is replaced and long-patch BER where 2-13 nucleotides are replaced. Each sub-pathway of BER relies on the formation of protein complexes that assemble at the site of the DNA lesion and facilitate repair in a coordinated fashion. This process of complex formation appears to provide an increase in specificity and efficiency to the BER pathway, thereby facilitating the maintenance of genome integrity by preventing the accumulation of highly toxic repair intermediates.

Genes:
  TDSAC_1185: exodeoxyribonuclease-3 [K01142; EC 3.1.11.2]
  TDSAC_1587: Endonuclease IV [K01151; EC 3.1.21.2]
  TDSAC_0189: single-stranded-DNA-specific exonuclease [K07462; EC 3.1.-.-]
  TDSAC_0551: DNA-(apurinic or apyrimidinic site) lyase/endonuclease III [K10773; EC 3.2.2.-, 4.2.99.18]
  TDSAC_0729: endonuclease-3 [K10773; EC 3.2.2.-, 4.2.99.18]
  TDSAC_0742: DNA polymerase [K21929; EC 3.2.2.27]
